Glycerophospholipid metabolism in Halomonas fontilapidosi

Class: Membrane lipid metabolism. Proteins placed by automatic annotation (unreviewed entries).

Member: glycerol-3-phosphate dehydrogenase [NAD(P)(+)] (EC 1.1.1.94); glycerol-3-phosphate dehydrogenase (NAD(+)) (EC 1.1.1.8). Genes: gpsA (FHR95_002343, A0A7W5DKS5)
  sn-glycerol 3-phosphate + NAD(+) = dihydroxyacetone phosphate + NADH + H(+) [RHEA:11092]
  sn-glycerol 3-phosphate + NADP(+) = dihydroxyacetone phosphate + NADPH + H(+) [RHEA:11096]
